Organism: Solanum tuberosum
Source: MapMan bin assignment (PLAZA 5.0)

Genes assigned to this bin (1):
- PGSC0003DMG401031123

MapMan bin: Protein biosynthesis > organelle machinery > mitochondrial ribosome > small ribosomal subunit proteome > component mtRPS2
Identifier: 17.7.1.2.1
Parent bin: Protein biosynthesis > organelle machinery > mitochondrial ribosome > small ribosomal subunit proteome
